# Phenylalanine, tyrosine and tryptophan biosynthesis - Rickettsia felis
KEGG pathway rfe00400
Organism: Rickettsia felis (Prokaryotes > Bacteria > Alphaproteobacteria > Rickettsia)
Genes are placed on KEGG's reference pathway by orthology. The organism may not use every step.
Class: Metabolism > Amino acid metabolism

Reactions
  Phenylpyruvate <=> L-Phenylalanine. L-Phenylalanine + 2-Oxoglutarate <=> Phenylpyruvate + L-Glutamate (R00694, EC 2.6.1.1). Catalysed by aspartate aminotransferase: aatA (RF_0074).
  3-(4-Hydroxyphenyl)pyruvate <=> L-Tyrosine. L-Tyrosine + 2-Oxoglutarate <=> 3-(4-Hydroxyphenyl)pyruvate + L-Glutamate (R00734, EC 2.6.1.1). Catalysed by aspartate aminotransferase: aatA.
